# Butanoate metabolism - Aestuarium zhoushanense
KEGG pathway rbz00650
Organism: Aestuarium zhoushanense (Prokaryotes > Bacteria > Alphaproteobacteria > Aestuarium)
The steps and any description are KEGG's general ones. This genome's genes are matched to them by orthology.
Class: Metabolism > Carbohydrate metabolism

[GABA (gamma-Aminobutyrate) shunt (module M00027, partly present)]
Step 1: L-Glutamate => 4-Aminobutanoate. Reaction R00261. No gene is listed for this step.
Step 2: 4-Aminobutanoate <=> Succinate semialdehyde. 4-Aminobutanoate + 2-Oxoglutarate <=> Succinate semialdehyde + L-Glutamate (R01648, EC 2.6.1.19). Catalysed by 4-aminobutyrate aminotransferase: B9057_15685.
Step 3: Succinate semialdehyde => Succinate. Succinate semialdehyde + NAD+ + H2O <=> Succinate + NADH + H+ (R00713, EC 1.2.1.16). Catalysed by succinate-semialdehyde dehydrogenase / glutarate-semialdehyde dehydrogenase: gabD (B9057_03985), gabD (B9057_10515), gabD (B9057_15690). Alternatively: Succinate semialdehyde + NADP+ + H2O <=> Succinate + NADPH + H+ (R00714, EC 1.2.1.16, 1.2.1.79). Catalysed by succinate-semialdehyde dehydrogenase / glutarate-semialdehyde dehydrogenase: gabD.

[Ketone body biosynthesis, acetyl-CoA => acetoacetate/3-hydroxybutyrate/acetone (module M00088, partly present)]
Step 1: Acetyl-CoA <=> Acetoacetyl-CoA. 2 Acetyl-CoA <=> CoA + Acetoacetyl-CoA (R00238, EC 2.3.1.9). Catalysed by acetyl-CoA C-acetyltransferase: B9057_15230, B9057_11755, B9057_15515, B9057_12885, B9057_04180, B9057_09440.
Step 2: Acetoacetyl-CoA + Acetyl-CoA => (S)-3-Hydroxy-3-methylglutaryl-CoA. Reaction R01978. No gene is listed for this step.
Step 3: (S)-3-Hydroxy-3-methylglutaryl-CoA => Acetoacetate + Acetyl-CoA. (S)-3-Hydroxy-3-methylglutaryl-CoA <=> Acetyl-CoA + Acetoacetate (R01360, EC 4.1.3.4). Catalysed by hydroxymethylglutaryl-CoA lyase: B9057_08865.
Step 4: Acetoacetate <=> (R)-3-Hydroxybutanoate. (R)-3-Hydroxybutanoate + NAD+ <=> Acetoacetate + NADH + H+ (R01361, EC 1.1.1.30). Catalysed by 3-hydroxybutyrate dehydrogenase: B9057_07140, B9057_04190.
Step 5: From the product of step 3: Acetoacetate => Acetone. Reaction R01366. No gene is listed for this step.

[Further reactions]
  Acetoacetate <=> Acetoacetyl-CoA. Succinyl-CoA + Acetoacetate <=> Succinate + Acetoacetyl-CoA (R00410, EC 2.8.3.5). Catalysed by 3-oxoacid CoA-transferase subunit A: B9057_01740; 3-oxoacid CoA-transferase subunit B: B9057_01745.
  Succinate <=> Fumarate. Quinone + Succinate <=> Hydroquinone + Fumarate (R02164, EC 1.3.5.1). Catalysed by succinate dehydrogenase flavoprotein subunit: B9057_02205; succinate dehydrogenase iron-sulfur subunit: B9057_02225; succinate dehydrogenase cytochrome b subunit: B9057_02195; succinate dehydrogenase membrane anchor subunit: B9057_02200; succinate dehydrogenase flavoprotein subunit: B9057_04010; succinate dehydrogenase iron-sulfur subunit: B9057_03995; succinate dehydrogenase subunit C: B9057_04000; succinate dehydrogenase subunit D: B9057_04005.
  Pyruvate => (S)-2-Acetolactate. (S)-2-Acetolactate + CO2 <=> 2 Pyruvate (R00226, EC 2.2.1.6). Catalysed by acetolactate synthase I/II/III large subunit: B9057_08245; acetolactate synthase I/III small subunit: B9057_08250.
  Crotonoyl-CoA <=> (S)-3-Hydroxybutanoyl-CoA. (S)-3-Hydroxybutanoyl-CoA <=> Crotonoyl-CoA + H2O (R03026, EC 4.2.1.150, 4.2.1.17). Catalysed by short-chain-enoyl-CoA hydratase: B9057_14170, B9057_13155; 3-hydroxyacyl-CoA dehydrogenase / enoyl-CoA hydratase / 3-hydroxybutyryl-CoA epimerase: B9057_09450.
  (S)-3-Hydroxybutanoyl-CoA <=> Acetoacetyl-CoA. (S)-3-Hydroxybutanoyl-CoA + NAD+ <=> Acetoacetyl-CoA + NADH + H+ (R01975, EC 1.1.1.35). Catalysed by 3-hydroxyacyl-CoA dehydrogenase / enoyl-CoA hydratase / 3-hydroxybutyryl-CoA epimerase: B9057_09450; 3-hydroxyacyl-CoA dehydrogenase: B9057_10065.
  (S)-3-Hydroxybutanoyl-CoA <=> Acetoacetyl-CoA. (S)-3-Hydroxybutanoyl-CoA + NADP+ <=> Acetoacetyl-CoA + NADPH + H+ (R01976, EC 1.1.1.157). Catalysed by 3-hydroxybutyryl-CoA dehydrogenase: B9057_00835.
  (S)-3-Hydroxybutanoyl-CoA <=> (R)-3-Hydroxybutanoyl-CoA (R03276, EC 5.1.2.3). Catalysed by 3-hydroxyacyl-CoA dehydrogenase / enoyl-CoA hydratase / 3-hydroxybutyryl-CoA epimerase: B9057_09450.
  (R)-3-Hydroxybutanoyl-CoA <=> Acetoacetyl-CoA. (R)-3-Hydroxybutanoyl-CoA + NADP+ <=> Acetoacetyl-CoA + NADPH + H+ (R01977, EC 1.1.1.36). Catalysed by acetoacetyl-CoA reductase: B9057_11750.
  (R)-3-Hydroxybutanoyl-CoA <=> Crotonoyl-CoA. (R)-3-Hydroxybutanoyl-CoA <=> Crotonoyl-CoA + H2O (R03027, EC 4.2.1.55). Catalysed by 3-hydroxybutyryl-CoA dehydratase: B9057_03015.
  (R)-3-Hydroxybutanoyl-CoA <=> Poly-beta-hydroxybutyrate. n (R)-3-Hydroxybutanoyl-CoA <=> Poly-beta-hydroxybutyrate + n CoA (R04254, EC 2.3.1.304). Catalysed by poly[(R)-3-hydroxyalkanoate] polymerase subunit PhaC: B9057_05165, B9057_14610, B9057_06115.
  Poly-beta-hydroxybutyrate <=> (R)-3-((R)-3-Hydroxybutanoyloxy)butanoate. Poly-beta-hydroxybutyrate + H2O <=> Poly[(R)-3-hydroxybutanoate]x + (R)-3-((R)-3-Hydroxybutanoyloxy)butanoate (R05118, EC 3.1.1.75). Catalysed by poly(3-hydroxybutyrate) depolymerase: B9057_05160.
  Maleic acid <=> Fumarate (R01087, EC 5.2.1.1). Catalysed by maleate isomerase: B9057_04340.
